Organism: Paenibacillus macerans. Proteins placed by automatic annotation (unreviewed entries).

Sub-pathway: biotin from 7,8-diaminononanoate
Step 2 of 2: biotin synthase (EC 2.8.1.6). Genes: bioB (DJ90_4017, A0A090ZH70)
  (4R,5S)-dethiobiotin + (sulfur carrier)-SH + 2 reduced [2Fe-2S]-[ferredoxin] + 2 S-adenosyl-L-methionine = (sulfur carrier)-H + biotin + 2 5'-deoxyadenosine + 2 L-methionine + 2 oxidized [2Fe-2S]-[ferredoxin] [RHEA:22060]

Pathway: biotin biosynthesis (cofactor biosynthesis) in Paenibacillus macerans.
